A KEGG organism pathway
Organism: Mycolicibacterium boenickei (Prokaryotes > Bacteria > Actinomycetota > Mycolicibacterium)
The steps and any description are KEGG's general ones. This genome's genes are matched to them by orthology.

Reactions:
- 1D-myo-Inositol 3-phosphate => myo-Inositol. 1D-myo-Inositol 3-phosphate + H2O <=> myo-Inositol + Orthophosphate (R01187, EC 3.1.3.25). Catalysed by myo-inositol-1(or 4)-monophosphatase: impA (MBOE_44190), MBOE_45260, MBOE_48150.
- Inositol 1-phosphate => myo-Inositol. Inositol 1-phosphate + H2O <=> myo-Inositol + Orthophosphate (R01185, EC 3.1.3.25). Catalysed by myo-inositol-1(or 4)-monophosphatase: impA, MBOE_45260, MBOE_48150.
- myo-Inositol <=> 2,4,6/3,5-Pentahydroxycyclohexanone. myo-Inositol + NAD+ <=> 2,4,6/3,5-Pentahydroxycyclohexanone + NADH + H+ (R01183, EC 1.1.1.18). Catalysed by myo-inositol 2-dehydrogenase / D-chiro-inositol 1-dehydrogenase: iolG (MBOE_33510), MBOE_33670.
- 2,4,6/3,5-Pentahydroxycyclohexanone <=> 3D-3,5/4-Trihydroxycyclohexane-1,2-dione. 2,4,6/3,5-Pentahydroxycyclohexanone <=> 3D-3,5/4-Trihydroxycyclohexane-1,2-dione + H2O (R02782, EC 4.2.1.44). Catalysed by inosose dehydratase: MBOE_33520, MBOE_33660.
- 3D-3,5/4-Trihydroxycyclohexane-1,2-dione => 5-Deoxy-D-glucuronate. 3D-3,5/4-Trihydroxycyclohexane-1,2-dione + H2O <=> 5-Deoxy-D-glucuronate (R08603, EC 3.7.1.22). Catalysed by 3D-(3,5/4)-trihydroxycyclohexane-1,2-dione acylhydrolase (decyclizing): MBOE_33530.
- 5-Deoxy-D-glucuronate <=> 2-Deoxy-5-keto-D-gluconic acid (R08503, EC 5.3.1.30). Catalysed by 5-deoxy-glucuronate isomerase: MBOE_33540.
- 2-Deoxy-5-keto-D-gluconic acid => 2-Deoxy-5-keto-D-gluconic acid 6-phosphate. 2-Deoxy-5-keto-D-gluconic acid + ATP <=> 2-Deoxy-5-keto-D-gluconic acid 6-phosphate + ADP (R05661, EC 2.7.1.92). Catalysed by 5-dehydro-2-deoxygluconokinase: MBOE_33560.
- 3-Oxopropanoate => Acetyl-CoA. 3-Oxopropanoate + CoA + NAD+ <=> Acetyl-CoA + CO2 + NADH + H+ (R00705, EC 1.2.1.18, 1.2.1.27). Catalysed by malonate-semialdehyde dehydrogenase (acetylating) / methylmalonate-semialdehyde dehydrogenase: mmsA_1 (MBOE_50870), mmsA_2 (MBOE_61420).
- 3-Oxopropanoate => Acetyl-CoA. 3-Oxopropanoate + CoA + NADP+ <=> Acetyl-CoA + CO2 + NADPH + H+ (R00706, EC 1.2.1.18). Catalysed by malonate-semialdehyde dehydrogenase (acetylating) / methylmalonate-semialdehyde dehydrogenase: mmsA_1, mmsA_2.
- Glycerone phosphate => D-Glyceraldehyde 3-phosphate. D-Glyceraldehyde 3-phosphate <=> Glycerone phosphate (R01015, EC 5.3.1.1). Catalysed by triosephosphate isomerase (TIM): tpiA (MBOE_45510).
- 1D-myo-Inositol 3-phosphate => 1-Phosphatidyl-1D-myo-inositol 3-phosphate. 1D-myo-Inositol 3-phosphate + CDP-diacylglycerol <=> 1-Phosphatidyl-1D-myo-inositol 3-phosphate + CMP (R13328, EC 2.7.8.-). Catalysed by phosphatidylinositol phosphate synthase: MBOE_47190.
- myo-Inositol 4-phosphate => myo-Inositol. myo-Inositol 4-phosphate + H2O <=> myo-Inositol + Orthophosphate (R01186, EC 3.1.3.25). Catalysed by myo-inositol-1(or 4)-monophosphatase: impA, MBOE_45260, MBOE_48150.
- D-Glucose 6-phosphate <=> 1D-myo-Inositol 3-phosphate (R07324, EC 5.5.1.4). Catalysed by myo-inositol-1-phosphate synthase: ino1 (MBOE_11890).
- 1D-chiro-Inositol <=> 1-Keto-D-chiro-inositol. 1D-chiro-Inositol + NAD+ <=> 1-Keto-D-chiro-inositol + NADH + H+ (R09951, EC 1.1.1.369). Catalysed by myo-inositol 2-dehydrogenase / D-chiro-inositol 1-dehydrogenase: iolG, MBOE_33670.

This pathway is Inositol phosphate metabolism - Mycolicibacterium boenickei.
KEGG pathway mbok00562
Class: Metabolism > Carbohydrate metabolism
